CDP-diacylglycerol biosynthesis in Bondarzewia mesenterica

Class: Phospholipid metabolism. Proteins placed by automatic annotation (unreviewed entries).

Sub-pathway: CDP-diacylglycerol from sn-glycerol 3-phosphate
Step 3 of 3: phosphatidate cytidylyltransferase (EC 2.7.7.41). Genes: EW146_g928 (A0A4V3XG82)
  a 1,2-diacyl-sn-glycero-3-phosphate + CTP + H(+) = a CDP-1,2-diacyl-sn-glycerol + diphosphate [RHEA:16229]

Not placed at a step:
Other members. Genes: EW146_g1921 (A0A4V3XFX2)
